UMP biosynthesis via salvage pathway in Alteromonas confluentis

Class: Pyrimidine metabolism. Proteins placed by automatic annotation (unreviewed entries).

Sub-pathway: UMP from uracil
Step 1 of 1: uracil phosphoribosyltransferase (EC 2.4.2.9). Genes: upp (BFC18_12525, A0A1E7ZAW4)
  UMP + diphosphate = 5-phospho-alpha-D-ribose 1-diphosphate + uracil [RHEA:13017]

Sub-pathway: UMP from uridine
Step 1 of 1: uridine/cytidine kinase (EC 2.7.1.48). Genes: BFC18_11585 (A0A1E7ZBD7)
  cytidine + ATP = CMP + ADP + H(+) [RHEA:24674]
  uridine + ATP = UMP + ADP + H(+) [RHEA:16825]
